MapMan bin: Protein biosynthesis > translation initiation > Pre-Initiation Complex (PIC) module > eIF3 mRNA-to-PIC binding complex > component eIF3b
Species: Musa acuminata
Database: MapMan bin assignment (PLAZA 5.0)
Identifier: 17.4.1.3.2
Parent bin: Protein biosynthesis > translation initiation > Pre-Initiation Complex (PIC) module > eIF3 mRNA-to-PIC binding complex

Genes assigned to this bin (1):
- Ma11_g00070
